Serine--tRNA ligase, cytoplasmic (Sars, UniProt P26638)

Organism: Mus musculus
EC: 6.1.1.11
Copies in the complex: 2

Reactions catalysed:
L-Serine + Adenosine triphosphate + L-Seryl-tRNA => Adenosine monophosphate + L-Seryl-tRNA(Ser) + Pyrophosphate

Function:
Catalyzes the attachment of serine to tRNA(Ser) in a two-step reaction: serine is first activated by ATP to form Ser-AMP and then transferred to the acceptor end of tRNA(Ser). Is probably also able to aminoacylate tRNA(Sec) with serine, to form the misacylated tRNA L-seryl-tRNA(Sec), which will be further converted into selenocysteinyl-tRNA(Sec). In the nucleus, binds to the VEGFA core promoter and prevents MYC binding and transcriptional activation by MYC. Recruits SIRT2 to the VEGFA promoter, promoting deacetylation of histone H4 at 'Lys-16' (H4K16). Thereby, inhibits the production of VEGFA and sprouting angiogenesis mediated by VEGFA.